A KEGG organism pathway
Organism: Psychromicrobium lacuslunae (Prokaryotes > Bacteria > Actinomycetota > Psychromicrobium)
The steps and any description are KEGG's general ones. This genome's genes are matched to them by orthology.

## Reaction sequence 1 (genes listed for only part of it)
1) 3,4-Dihydroxyphenylacetate <=> 2-Hydroxy-5-carboxymethylmuconate semialdehyde. Reaction R03303. No gene is listed for this step.
2) 2-Hydroxy-5-carboxymethylmuconate semialdehyde <=> 5-Carboxymethyl-2-hydroxymuconate. 2-Hydroxy-5-carboxymethylmuconate semialdehyde + NAD+ + H2O <=> 5-Carboxymethyl-2-hydroxymuconate + NADH + H+ (R04418, EC 1.2.1.60). Catalysed by 5-carboxymethyl-2-hydroxymuconic-semialdehyde dehydrogenase: UM93_06785.
3) 5-Carboxymethyl-2-hydroxymuconate => 5-Carboxy-2-oxohept-3-enedioate. Reaction R04379. No gene is listed for this step.
4) 5-Carboxy-2-oxohept-3-enedioate => 2-Hydroxyhepta-2,4-dienedioate. 5-Carboxy-2-oxohept-3-enedioate <=> 2-Hydroxyhepta-2,4-dienedioate + CO2 (R04380, EC 4.1.1.68). Catalysed by 5-oxopent-3-ene-1,2,5-tricarboxylate decarboxylase / 2-hydroxyhepta-2,4-diene-1,7-dioate isomerase: UM93_06770.
5) 2-Hydroxyhepta-2,4-dienedioate <=> 2-Oxohept-3-enedioate. 2-Oxohept-3-enedioate <=> 2-Hydroxyhepta-2,4-dienedioate (R04134, EC 5.3.3.-). Catalysed by 5-oxopent-3-ene-1,2,5-tricarboxylate decarboxylase / 2-hydroxyhepta-2,4-diene-1,7-dioate isomerase: UM93_06770.

## Further reactions
  L-Tyrosine <=> 3-(4-Hydroxyphenyl)pyruvate. L-Tyrosine + 2-Oxoglutarate <=> 3-(4-Hydroxyphenyl)pyruvate + L-Glutamate (R00734, EC 2.6.1.1, 2.6.1.9). Catalysed by aspartate aminotransferase: UM93_01530, UM93_09975; histidinol-phosphate aminotransferase: UM93_12290, UM93_01895.
  Tyramine => 4-Hydroxyphenylacetaldehyde. Tyramine + H2O + Oxygen <=> 4-Hydroxyphenylacetaldehyde + Ammonia + Hydrogen peroxide (R02382, EC 1.4.3.21). Catalysed by primary-amine oxidase: UM93_06890.
  Maleylpyruvate <=> 3-Fumarylpyruvate (R03868, EC 5.2.1.4). Catalysed by maleylpyruvate isomerase: UM93_02110.
  4-Hydroxyphenylacetate => 3,4-Dihydroxyphenylacetate. 4-Hydroxyphenylacetate + Oxygen + NADH + H+ <=> 3,4-Dihydroxyphenylacetate + NAD+ + H2O (R02698, EC 1.14.14.9). Catalysed by 4-hydroxyphenylacetate 3-monooxygenase: UM93_06905.
  4-Hydroxyphenylacetaldehyde => 4-Hydroxyphenylethanol. 4-Hydroxyphenylethanol + NAD+ <=> 4-Hydroxyphenylacetaldehyde + NADH + H+ (R04304, EC 1.1.1.90). Catalysed by aryl-alcohol dehydrogenase: UM93_14885.
  Succinate semialdehyde => Succinate. Succinate semialdehyde + NAD+ + H2O <=> Succinate + NADH + H+ (R00713, EC 1.2.1.16). Catalysed by succinate-semialdehyde dehydrogenase / glutarate-semialdehyde dehydrogenase: UM93_00645.
  Succinate semialdehyde => Succinate. Succinate semialdehyde + NADP+ + H2O <=> Succinate + NADPH + H+ (R00714, EC 1.2.1.16, 1.2.1.79). Catalysed by succinate-semialdehyde dehydrogenase / glutarate-semialdehyde dehydrogenase: UM93_00645.
  Dopamine => 3,4-Dihydroxyphenylacetaldehyde. Dopamine + H2O + Oxygen <=> 3,4-Dihydroxyphenylacetaldehyde + Ammonia + Hydrogen peroxide (R04300, EC 1.4.3.21). Catalysed by primary-amine oxidase: UM93_06890.
  3-Hydroxyphenylacetate => 3,4-Dihydroxyphenylacetate. 3-Hydroxyphenylacetate + Oxygen + NADH + H+ <=> 3,4-Dihydroxyphenylacetate + NAD+ + H2O (R03299, EC 1.14.14.9). Catalysed by 4-hydroxyphenylacetate 3-monooxygenase: UM93_06905.

This pathway is Tyrosine metabolism - Psychromicrobium lacuslunae.
KEGG pathway ari00350
Class: Metabolism > Amino acid metabolism
